EMBL GEMs Gracilibacillus boraciitolerans JCM 21714: Inorganic Ion Transport and Metabolism
Organism: Gracilibacillus boraciitolerans JCM 21714
17 reactions and 4 genes.
The model file names no subsystems; reactions are grouped by the subsystem or pathway that their identifiers have in BiGG, VMH, KEGG or MetaCyc, so a group may be only a fragment of its pathway.

- Arsenate + 2 Reduced glutathione => Arsenite + Oxidized glutathione + H2O in the cytosol. Arsenate reductase (EC 1.20.4.1), encoded by WP_035723893.1.
- Calcium [cytosol] + Sodium [periplasm] <=> Sodium [cytosol] + Calcium [periplasm]. Calcium / sodium antiporter (1:1), no gene assigned.
- Cadmium [periplasm] => Cadmium [cytosol]. Cadmium (+2) transport in via permease (no H+), encoded by WP_035724851.1.
- H+ [cytosol] + 2 Chloride [periplasm] => 2 Chloride [cytosol] + H+ [periplasm]. Chloride transport out via proton antiport (2:1) (periplasm), no gene assigned.
- Co2+ [periplasm] => Co2+ [cytosol]. Cobalt transport in via permease (no H+), encoded by WP_035724851.1.
- Cu2+ [periplasm] => Cu2+ [cytosol]. Copper transport in via permease (no H+), encoded by WP_035724851.1.
- ATP [cytosol] + H2O [cytosol] + Fe2+ [periplasm] => ADP [cytosol] + Fe2+ [cytosol] + H+ [cytosol] + Phosphate [cytosol]. Iron (II) transport via ABC system (periplasm), encoded by WP_035724307.1.
- Fe2+ [periplasm] => Fe2+ [cytosol]. Iron (+2) transport in via permease (no H+), encoded by WP_035724851.1.
- ATP [cytosol] + H2O [cytosol] + Fe3+ [periplasm] => ADP [cytosol] + Fe3+ [cytosol] + H+ [cytosol] + Phosphate [cytosol]. Iron (III) transport via ABC system (periplasm to cytoplasm) (EC 3.6.3.30), no gene assigned.
- ATP [cytosol] + H2O [cytosol] + Magnesium [periplasm] => ADP [cytosol] + H+ [cytosol] + Magnesium [cytosol] + Phosphate [cytosol]. Magnesium (Mg+2) ABC transporter (ubtake, periplasm) (EC 3.6.3.2), encoded by WP_084040705.1.
- Mn2+ [periplasm] => Mn2+ [cytosol]. Manganese transport in via permease (no H+), encoded by WP_035724851.1.
- ATP [cytosol] + H2O [cytosol] + Molybdate [periplasm] => ADP [cytosol] + H+ [cytosol] + Molybdate [cytosol] + Phosphate [cytosol]. Molybdate transport via ABC system (periplasm) (EC 3.6.3.29), no gene assigned.
- Ammonium [periplasm] <=> Ammonium [cytosol]. Ammonia reversible transport (periplasm), spontaneous (no gene).
- H+ [periplasm] + Nitrite [periplasm] <=> H+ [cytosol] + Nitrite [cytosol]. Nitrite transport in via proton symport, reversible (periplasm), no gene assigned.
- H+ [periplasm] + Sulfate [periplasm] => H+ [cytosol] + Sulfate [cytosol]. Sulfate transport in via proton symport (periplasm to cytoplasm), no gene assigned.
- ATP [cytosol] + H2O [cytosol] + Thiosulfate [periplasm] => ADP [cytosol] + H+ [cytosol] + Phosphate [cytosol] + Thiosulfate [cytosol]. Thiosulfate transport via ABC system (periplasm) (EC 3.6.3.25), no gene assigned.
- Zinc [periplasm] => Zinc [cytosol]. Zinc transport in via permease (no H+), encoded by WP_035724851.1.

Genes: WP_035723893.1, WP_035724851.1, WP_035724307.1, WP_084040705.1